L-threonine biosynthesis in Mycolicibacterium hassiacum DSM 44199

Class: Amino-acid biosynthesis. Proteins placed by automatic annotation (unreviewed entries).

Sub-pathway: L-threonine from L-aspartate
Step 1 of 5: aspartate kinase (EC 2.7.2.4). Genes: C731_4045 (K5BIU6)
  L-aspartate + ATP = 4-phospho-L-aspartate + ADP [RHEA:23776]
Step 2 of 5: aspartate-semialdehyde dehydrogenase (EC 1.2.1.11). Genes: asd (C731_4044, K5B7H9)
  L-aspartate 4-semialdehyde + phosphate + NADP(+) = 4-phospho-L-aspartate + NADPH + H(+) [RHEA:24284]
Step 3 of 5: homoserine dehydrogenase (EC 1.1.1.3). Genes: hom (C731_3131, K5BJC9)
  L-homoserine + NAD(+) = L-aspartate 4-semialdehyde + NADH + H(+) [RHEA:15757]
  L-homoserine + NADP(+) = L-aspartate 4-semialdehyde + NADPH + H(+) [RHEA:15761]
Step 4 of 5: homoserine kinase (EC 2.7.1.39). Genes: thrB (C731_3129, K5BED2)
  L-homoserine + ATP = O-phospho-L-homoserine + ADP + H(+) [RHEA:13985]
Step 5 of 5: threonine synthase (EC 4.2.3.1). Genes: thrC (C731_3130, K5B812)
  O-phospho-L-homoserine + H2O = L-threonine + phosphate [RHEA:10840]
